Reactions with no subsystem in Penicillium nalgiovense (part 2 of 6)
Subsystem of Pnalgiovense (Penicillium-GEMs), a genome-scale metabolic model of Penicillium nalgiovense. It holds 1017 reactions and 760 genes.

203. acetyl-CoA:D-glucosamine-6-phosphate N-acetyltransferase (r0331)
   alpha-D-glucosamine 6-phosphate + acetyl-CoA <=> N-acetyl-D-mannosamine 6-phosphate + CoA  (CCO-CYTOSOL)
   Genes: PENSP3T00000008474

204. N-acetyl-D-glucosamine 1-phosphate 1,6-phosphomutase (r0329)
   N-acetyl-alpha-D-glucosamine 1-phosphate <=> N-acetyl-D-mannosamine 6-phosphate  (CCO-CYTOSOL)
   Genes: PENSP3T00000002428

205. N-acetyl-D-glucosamine-6-phosphate amidohydrolase (r0322)
   H2O + N-acetyl-D-mannosamine 6-phosphate => alpha-D-glucosamine 6-phosphate + acetate  (CCO-CYTOSOL)
   Genes: PENSP3T00000002757

206. no name _3.5.1.98-RXN (3.5.1.98-RXN)
   a [histone]-N6-acetyl-L-lysine + H2O <=> acetate + a [histone]-L-lysine  (CCO-CYTOSOL)
   Genes: PENSP3T00000006757 or PENSP3T00000008861 or PENSP3T00000010746 or PENSP3T00000010784

207. no name ACETYLSPERMIDINE-DEACETYLASE-RXN (ACETYLSPERMIDINE-DEACETYLASE-RXN)
   N8-acetylspermidine + H2O <=> acetate + spermidine  (CCO-CYTOSOL)
   Genes: PENSP3T00000008012

208. no name ENZRXN0-7781 (RXN0-7075)
   acetyl-CoA + oxalate <=> oxalyl-CoA + acetate  (CCO-CYTOSOL)
   Genes: PENSP3T00000004810

209. no name CITLY-ENZRXN (CITLY-RXN)
   citrate <=> acetate + oxaloacetate  (CCO-CYTOSOL)

210. no name _3.1.1.69-RXN (3.1.1.69-RXN)
   H2O + a 6-(N-acetyl-D-glucosaminyl)-1-phosphatidyl-1D-myo-inositol <=> acetate + 6-(alpha-D-glucosaminyl)-1-phosphatidyl-1D-myo-inositol  (CCO-CYTOSOL)
   Genes: PENSP3T00000010460

211. no name ENZRXN-24729 (RXN-17577)
   H2O + ethyl acetate <=> ethanol + H+ + acetate  (CCO-CYTOSOL)
   Genes: PENSP3T00000004942 or PENSP3T00000009249

212. acetate:CoA ligase (AMP-forming) (r0025)
   ATP + CoA + acetate => AMP + acetyl-CoA + diphosphate  (CCO-CYTOSOL)
   Genes: PENSP3T00000003428 or PENSP3T00000005294

213. no name GALACTOACETYLTRAN-ENZRXN (GALACTOACETYLTRAN-RXN)
   a beta-D-galactoside + acetyl-CoA <=> CoA + a 6-acetyl-beta-D-galactoside  (CCO-CYTOSOL)
   Genes: PENSP3T00000002315

214. no name ENZRXN66-2583 (FATTY-ACID-SYNTHASE-RXN)
   NADPH + malonyl-CoA + H+ + acetyl-CoA <=> CoA + NADP+ + a long-chain fatty acid + CO2  (CCO-CYTOSOL)
   Genes: PENSP3T00000005876

215. no name ENZRXN-20246 (RXN-7904)
   CoA + ATP + a long-chain fatty acid => AMP + diphosphate + a long-chain acyl-CoA  (CCO-CYTOSOL)
   Genes: PENSP3T00000011047

216. no name ENZRXN3O-4096 (RXN-1381)
   a long-chain acyl-CoA + sn-glycerol 3-phosphate => a 1-acyl-sn-glycerol 3-phosphate + CoA  (CCO-CYTOSOL)

217. no name ENZRXN66-2504 (RXN-1623)
   a 1-acyl-sn-glycerol 3-phosphate + a long-chain acyl-CoA => a 1,2-diacyl-sn-glycerol 3-phosphate + CoA  (CCO-CYTOSOL)

218. no name RXN-16066 (RXN-16066)
   a 1-acyl-sn-glycerol 3-phosphate + a long-chain acyl-CoA <=> a 1,2-diacyl-sn-glycerol 3-phosphate + CoA  (CCO-CYTOSOL)

219. acetyl-CoA hydrolase (r0055)
   H2O + acetyl-CoA => acetate + CoA  (CCO-CYTOSOL)
   Genes: PENSP3T00000009588

220. no name ENZRXN66-5767 (HISTONE-ACETYLTRANSFERASE-RXN)
   a [histone]-L-lysine + acetyl-CoA <=> H+ + CoA + a [histone]-N6-acetyl-L-lysine  (CCO-CYTOSOL)
   Genes: PENSP3T00000007783 or PENSP3T00000009537

221. no name ENZRXN0-6583 (RXN0-5418)
   acetyl-CoA + a cytidine34 in [elongator tRNAmet] + ATP + H2O <=> H+ + ADP + phosphate + CoA + an N4-acetylcytidine34 in [elongator tRNAmet]  (CCO-CYTOSOL)
   Genes: PENSP3T00000002295

222. acetyl-CoA:carbon-dioxide ligase (ADP-forming) (r0833)
   acetyl-CoA + a carboxylated-biotinylated [BCCP dimer] <=> holo-[carboxylase] + malonyl-CoA  (CCO-CYTOSOL)
   Genes: PENSP3T00000009108

223. no name ENZRXN-22974 (2.3.1.161-RXN)
   19 H+ + 11 NADPH + 9 malonyl-CoA + S-adenosyl-L-methionine + lovastatin nonaketide synthase => 6 H2O + 11 NADP+ + 9 CO2 + S-adenosyl-L-homocysteine + dihydromonacolin L-[lovastatin nonaketide synthase] + 9 CoA  (CCO-CYTOSOL)
   Genes: (PENSP3T00000002059 or PENSP3T00000006937 or PENSP3T00000003996 or PENSP3T00000004891 or PENSP3T00000002078 or PENSP3T00000007640 or PENSP3T00000002740 or PENSP3T00000009799 or PENSP3T00000005963 or PENSP3T00000010212 or PENSP3T00000000843 or PENSP3T00000002906 or PENSP3T00000003199 or PENSP3T00000008649) and (PENSP3T00000006857 or PENSP3T00000001460 or PENSP3T00000006634 or PENSP3T00000009407 or PENSP3T00000011804 or PENSP3T00000007651 or PENSP3T00000011794)

224. malonyl CoA-acyl carrier protein transacylase (r1065)
   malonyl-CoA + a holo-[acyl-carrier protein] <=> a malonyl-[acp] + CoA  (CCO-CYTOSOL)
   Genes: PENSP3T00000000956 or PENSP3T00000001418 or PENSP3T00000004136

225. 3-oxoacyl-[acyl-carrier-protein] synthase (r0891)
   a malonyl-[acp] + pentanoyl-[acp] => a holo-[acyl-carrier protein] + CO2 + 3-oxoheptanoyl-[acp]  (CCO-CYTOSOL)
   Genes: PENSP3T00000005876 or PENSP3T00000011378 or PENSP3T00000011789

226. [ACP]acetyltransferase (r1117)
   an acyl-CoA + a holo-[acyl-carrier protein] <=> an acyl-[acyl-carrier protein] + CoA  (CCO-CYTOSOL)
   Genes: PENSP3T00000000956 or PENSP3T00000001418 or PENSP3T00000004136

227. 1-acylglycerol-3-phosphate acyltransferase (r0246)
   a 1,2-diacyl-sn-glycerol + an acyl-[acyl-carrier protein] => a holo-[acyl-carrier protein] + a triglyceride  (CCO-CYTOSOL)
   Genes: PENSP3T00000002011 or PENSP3T00000008978

228. [ACP]acetyltransferase (r1066)
   a holo-[acyl-carrier protein] + octanoyl-CoA <=> an octanoyl-[acp] + CoA  (CCO-CYTOSOL)
   Genes: PENSP3T00000000956 or PENSP3T00000001418 or PENSP3T00000004136

229. acyl-ACP-hydrolase (r1063)
   H2O + an octanoyl-[acp] => a holo-[acyl-carrier protein] + octanoate  (CCO-CYTOSOL)
   Genes: PENSP3T00000000956 or PENSP3T00000001418 or PENSP3T00000004136

230. [ACP]acetyltransferase (r1086)
   palmitoyl-CoA + a holo-[acyl-carrier protein] <=> a palmitoyl-[acp] + CoA  (CCO-CYTOSOL)
   Genes: PENSP3T00000000956 or PENSP3T00000001418 or PENSP3T00000004136

231. 3-oxoacyl-[acyl-carrier-protein] synthase (r0858)
   a palmitoyl-[acp] + a malonyl-[acp] => a holo-[acyl-carrier protein] + CO2 + a 3-oxo-stearoyl-[acp]  (CCO-CYTOSOL)
   Genes: PENSP3T00000005876 or PENSP3T00000011378 or PENSP3T00000011789

232. [ACP]acetyltransferase (r1071)
   decanoyl-CoA + a holo-[acyl-carrier protein] <=> CoA + a decanoyl-[acp]  (CCO-CYTOSOL)
   Genes: PENSP3T00000000956 or PENSP3T00000001418 or PENSP3T00000004136

233. acyl-ACP-hydrolase (r1069)
   H2O + a decanoyl-[acp] => a holo-[acyl-carrier protein] + decanoate  (CCO-CYTOSOL)
   Genes: PENSP3T00000000956 or PENSP3T00000001418 or PENSP3T00000004136

234. [ACP]acetyltransferase (r1060)
   a holo-[acyl-carrier protein] + hexanoyl-CoA <=> CoA + a hexanoyl-[acyl-carrier-protein]  (CCO-CYTOSOL)
   Genes: PENSP3T00000000956 or PENSP3T00000001418 or PENSP3T00000004136

235. 3-oxoacyl-[acyl-carrier-protein] synthase (r0834)
   a hexanoyl-[acyl-carrier-protein] + a malonyl-[acp] => a 3-oxo-octanoyl-[acp] + CO2 + a holo-[acyl-carrier protein]  (CCO-CYTOSOL)
   Genes: PENSP3T00000005876 or PENSP3T00000011378 or PENSP3T00000011789

236. [ACP]acetyltransferase (r1040)
   a holo-[acyl-carrier protein] + 3-trans-undecenoyl-CoA <=> undecanoyl-[acp] + CoA  (CCO-CYTOSOL)
   Genes: PENSP3T00000000956 or PENSP3T00000001418 or PENSP3T00000004136

237. enoyl-ACP reductase (r0873)
   NADPH + trans-undeca-2-enoyl-[acp] <=> undecanoyl-[acp] + NADP+  (CCO-CYTOSOL)
   Genes: PENSP3T00000000956 or PENSP3T00000001418 or PENSP3T00000004136

238. 3-oxoacyl-[acyl-carrier-protein] synthase (r0874)
   undecanoyl-[acp] + a malonyl-[acp] => 3-oxotridecanoyl-[acp] + CO2 + a holo-[acyl-carrier protein]  (CCO-CYTOSOL)
   Genes: PENSP3T00000005876 or PENSP3T00000011378 or PENSP3T00000011789

239. [ACP]acetyltransferase (r1034)
   nonanoyl-CoA + a holo-[acyl-carrier protein] <=> CoA + nonanoyl-[acp]  (CCO-CYTOSOL)
   Genes: PENSP3T00000000956 or PENSP3T00000001418 or PENSP3T00000004136

240. acyl-ACP-hydrolase (r1031)
   H2O + nonanoyl-[acp] => pelargonate + a holo-[acyl-carrier protein]  (CCO-CYTOSOL)
   Genes: PENSP3T00000000956 or PENSP3T00000001418 or PENSP3T00000004136

241. [ACP]acetyltransferase (r1116)
   a holo-[acyl-carrier protein] + gamma-linolenoyl-CoA <=> a gamma linolenoyl [acp] + CoA  (CCO-CYTOSOL)
   Genes: PENSP3T00000000956 or PENSP3T00000001418 or PENSP3T00000004136

242. acyl-ACP-hydrolase (r1005)
   H2O + a gamma linolenoyl [acp] => a holo-[acyl-carrier protein] + alpha-linolenate  (CCO-CYTOSOL)
   Genes: PENSP3T00000000956 or PENSP3T00000001418 or PENSP3T00000004136

243. [ACP]acetyltransferase (r1026)
   a holo-[acyl-carrier protein] + butanoyl-CoA <=> CoA + a butyryl-[acp]  (CCO-CYTOSOL)
   Genes: PENSP3T00000000956 or PENSP3T00000001418 or PENSP3T00000004136

244. 3-oxoacyl-[acyl-carrier-protein] synthase (r0829)
   a malonyl-[acp] + a butyryl-[acp] => CO2 + a holo-[acyl-carrier protein] + a 3-oxo-hexanoyl-[acp]  (CCO-CYTOSOL)
   Genes: PENSP3T00000005876 or PENSP3T00000011378 or PENSP3T00000011789

245. 3-oxoacyl-[acyl-carrier-protein] reductase (r0830)
   NADP+ + a (3R)-3-hydroxyhexanoyl-[acp] <=> NADPH + a 3-oxo-hexanoyl-[acp]  (CCO-CYTOSOL)
   Genes: PENSP3T00000005876 or PENSP3T00000011378 or PENSP3T00000011789

246. [ACP]acetyltransferase (r1050)
   pentadecanoyl-CoA + a holo-[acyl-carrier protein] <=> pentadecanoyl-[acp] + CoA  (CCO-CYTOSOL)
   Genes: PENSP3T00000000956 or PENSP3T00000001418 or PENSP3T00000004136

247. enoyl-ACP reductase (r0881)
   NADP+ + pentadecanoyl-[acp] <=> trans-pentadec-2-enoyl-[acp] + NADPH  (CCO-CYTOSOL)
   Genes: PENSP3T00000000956 or PENSP3T00000001418 or PENSP3T00000004136

248. 3-hydroxypalmitoyl-[acyl-carrier-protein] dehydratase (r0880)
   3-hydroxypentadecanoyl-[acp] <=> trans-pentadec-2-enoyl-[acp] + H2O  (CCO-CYTOSOL)
   Genes: PENSP3T00000000956 or PENSP3T00000001418 or PENSP3T00000004136

249. acyl-ACP-hydrolase (r1048)
   pentadecanoyl-[acp] + H2O => pentadecanoate + a holo-[acyl-carrier protein]  (CCO-CYTOSOL)
   Genes: PENSP3T00000000956 or PENSP3T00000001418 or PENSP3T00000004136

250. acetyl coenzyme A-acyl-carrier-protein transacylase (r0886)
   propanoyl-CoA + a holo-[acyl-carrier protein] => CoA + a propanoyl-[acp]  (CCO-CYTOSOL)
   Genes: PENSP3T00000000956 or PENSP3T00000001418 or PENSP3T00000004136

251. 3-oxoacyl-[acyl-carrier-protein] synthase (r0887)
   a malonyl-[acp] + a propanoyl-[acp] => 3-oxopentanoyl-[acp] + a holo-[acyl-carrier protein] + CO2  (CCO-CYTOSOL)
   Genes: PENSP3T00000005876 or PENSP3T00000011378 or PENSP3T00000011789

252. [ACP]acetyltransferase (r1115)
   a holo-[acyl-carrier protein] + 9-cis, 11-trans-octadecadienoyl-CoA <=> octadecadienoyl-[acp] + CoA  (CCO-CYTOSOL)
   Genes: PENSP3T00000000956 or PENSP3T00000001418 or PENSP3T00000004136

253. acyl-ACP-hydrolase (r1013)
   octadecadienoyl-[acp] + H2O => a holo-[acyl-carrier protein] + (9Z,12E)-octadecadienoate  (CCO-CYTOSOL)
   Genes: PENSP3T00000000956 or PENSP3T00000001418 or PENSP3T00000004136

254. [ACP]acetyltransferase (r1095)
   a holo-[acyl-carrier protein] + icosanoyl-CoA <=> an arachidoyl-[acp] + CoA  (CCO-CYTOSOL)
   Genes: PENSP3T00000000956 or PENSP3T00000001418 or PENSP3T00000004136

255. acyl-ACP-hydrolase (r1090)
   H2O + an arachidoyl-[acp] => a holo-[acyl-carrier protein] + arachidate  (CCO-CYTOSOL)
   Genes: PENSP3T00000000956 or PENSP3T00000001418 or PENSP3T00000004136

256. [ACP]acetyltransferase (r1081)
   myristoyl-CoA + a holo-[acyl-carrier protein] <=> CoA + a myristoyl-[acp]  (CCO-CYTOSOL)
   Genes: PENSP3T00000000956 or PENSP3T00000001418 or PENSP3T00000004136

257. enoyl-ACP reductase (r0851)
   a myristoyl-[acp] + NADP+ <=> NADPH + a trans tetradec-2-enoyl-[acp]  (CCO-CYTOSOL)
   Genes: PENSP3T00000000956 or PENSP3T00000001418 or PENSP3T00000004136

258. 3-hydroxypalmitoyl-[acyl-carrier-protein] dehydratase (r0850)
   a (3R)-3-hydroxymyristoyl-[acp] <=> a trans tetradec-2-enoyl-[acp] + H2O  (CCO-CYTOSOL)
   Genes: PENSP3T00000000956 or PENSP3T00000001418 or PENSP3T00000004136

259. acyl-ACP-hydrolase (r1079)
   H2O + a myristoyl-[acp] => myristate + a holo-[acyl-carrier protein]  (CCO-CYTOSOL)
   Genes: PENSP3T00000000956 or PENSP3T00000001418 or PENSP3T00000004136

260. [ACP]acetyltransferase (r1114)
   an octadecenoyl-CoA (n-C18:1CoA) + a holo-[acyl-carrier protein] <=> CoA + octadecenoyl-[acp]  (CCO-CYTOSOL)
   Genes: PENSP3T00000000956 or PENSP3T00000001418 or PENSP3T00000004136

261. oleate delta-12 desaturase (r0825)
   oxygen + NADH + octadecenoyl-[acp] => 2 H2O + octadecadienoyl-[acp] + NAD+  (CCO-CYTOSOL)
   Genes: PENSP3T00000006973

262. stearoyl-CoA 15-desaturase (r0828)
   NADH + octadecadienoyl-[acp] + oxygen => 2 H2O + a gamma linolenoyl [acp] + NAD+  (CCO-CYTOSOL)
   Genes: PENSP3T00000000938

263. acyl-ACP-hydrolase (r1012)
   H2O + octadecenoyl-[acp] => cis-2-octadecenoate + a holo-[acyl-carrier protein]  (CCO-CYTOSOL)
   Genes: PENSP3T00000000956 or PENSP3T00000001418 or PENSP3T00000004136

264. [ACP]acetyltransferase (r1055)
   heptadecanoyl-CoA + a holo-[acyl-carrier protein] <=> CoA + a heptodecanoyl-[acp]  (CCO-CYTOSOL)
   Genes: PENSP3T00000000956 or PENSP3T00000001418 or PENSP3T00000004136

265. stearoyl-CoA 9-desaturase (r0824)
   oxygen + NADH + a heptodecanoyl-[acp] => 2 H2O + heptadecenoyl-[acp] + NAD+  (CCO-CYTOSOL)
   Genes: PENSP3T00000007563 or PENSP3T00000008706

266. acyl-ACP-hydrolase (r1011)
   H2O + heptadecenoyl-[acp] => 10-trans-heptadecenoate + a holo-[acyl-carrier protein]  (CCO-CYTOSOL)
   Genes: PENSP3T00000000956 or PENSP3T00000001418 or PENSP3T00000004136

267. [ACP]acetyltransferase (r1094)
   stearoyl-CoA + a holo-[acyl-carrier protein] <=> CoA + a stearoyl-[acp]  (CCO-CYTOSOL)
   Genes: PENSP3T00000000956 or PENSP3T00000001418 or PENSP3T00000004136

268. 3-oxoacyl-[acyl-carrier-protein] synthase (r0859)
   a malonyl-[acp] + a stearoyl-[acp] => CO2 + a holo-[acyl-carrier protein] + 3-oxoicosanoyl-[acp]  (CCO-CYTOSOL)
   Genes: PENSP3T00000005876 or PENSP3T00000011378 or PENSP3T00000011789

269. [ACP]acetyltransferase (r1111)
   a holo-[acyl-carrier protein] + (9Z,12E)-hexadecadienoyl-CoA <=> a (2E,7Z)-hexadeca-2,7-dienoyl-[acp] + CoA  (CCO-CYTOSOL)
   Genes: PENSP3T00000000956 or PENSP3T00000001418 or PENSP3T00000004136

270. acyl-ACP-hydrolase (r1004)
   a (2E,7Z)-hexadeca-2,7-dienoyl-[acp] + H2O => a holo-[acyl-carrier protein] + (7Z,10Z)-hexadecadienoate  (CCO-CYTOSOL)
   Genes: PENSP3T00000000956 or PENSP3T00000001418 or PENSP3T00000004136

271. [ACP]acetyltransferase (r1028)
   heptanoyl-CoA + a holo-[acyl-carrier protein] <=> heptanoyl-[acp] + CoA  (CCO-CYTOSOL)
   Genes: PENSP3T00000000956 or PENSP3T00000001418 or PENSP3T00000004136

272. enoyl-ACP reductase (r0894)
   NADPH + trans-hept-2-enoyl-[acp] <=> NADP+ + heptanoyl-[acp]  (CCO-CYTOSOL)
   Genes: PENSP3T00000000956 or PENSP3T00000001418 or PENSP3T00000004136

273. acyl-ACP-hydrolase (r1108)
   H2O + heptanoyl-[acp] => heptanoate + a holo-[acyl-carrier protein]  (CCO-CYTOSOL)
   Genes: PENSP3T00000000956 or PENSP3T00000001418 or PENSP3T00000004136

274. [ACP]acetyltransferase (r1045)
   a holo-[acyl-carrier protein] + 6-trans-tridecenoyl-CoA <=> CoA + tridecanoyl-[acp]  (CCO-CYTOSOL)
   Genes: PENSP3T00000000956 or PENSP3T00000001418 or PENSP3T00000004136

275. enoyl-ACP reductase (r0877)
   tridecanoyl-[acp] + NADP+ <=> NADPH + trans-tridec-2-enoyl-[acp]  (CCO-CYTOSOL)
   Genes: PENSP3T00000000956 or PENSP3T00000001418 or PENSP3T00000004136

276. 3-hydroxypalmitoyl-[acyl-carrier-protein] dehydratase (r0876)
   3-hydroxytridecanoyl-[acp] <=> trans-tridec-2-enoyl-[acp] + H2O  (CCO-CYTOSOL)
   Genes: PENSP3T00000000956 or PENSP3T00000001418 or PENSP3T00000004136

277. acyl-ACP-hydrolase (r1043)
   H2O + tridecanoyl-[acp] => a holo-[acyl-carrier protein] + tridecanoate  (CCO-CYTOSOL)
   Genes: PENSP3T00000000956 or PENSP3T00000001418 or PENSP3T00000004136

278. [ACP]acetyltransferase (r1103)
   pentanoyl-CoA + a holo-[acyl-carrier protein] <=> pentanoyl-[acp] + CoA  (CCO-CYTOSOL)
   Genes: PENSP3T00000000956 or PENSP3T00000001418 or PENSP3T00000004136

279. acyl-ACP-hydrolase (r1100)
   pentanoyl-[acp] + H2O => a holo-[acyl-carrier protein] + pentanoate  (CCO-CYTOSOL)
   Genes: PENSP3T00000000956 or PENSP3T00000001418 or PENSP3T00000004136

280. [ACP]acetyltransferase (r1110)
   a holo-[acyl-carrier protein] + a hexadecenoyl-CoA (n-C16:1CoA) <=> CoA + hexadecenoyl-[acp]  (CCO-CYTOSOL)
   Genes: PENSP3T00000000956 or PENSP3T00000001418 or PENSP3T00000004136

281. oleate delta-12 desaturase (r0827)
   oxygen + NADH + hexadecenoyl-[acp] => a (2E,7Z)-hexadeca-2,7-dienoyl-[acp] + NAD+ + 2 H2O  (CCO-CYTOSOL)
   Genes: PENSP3T00000006973

282. acyl-ACP-hydrolase (r1003)
   H2O + hexadecenoyl-[acp] => a holo-[acyl-carrier protein] + a hexadecenoates  (CCO-CYTOSOL)
   Genes: PENSP3T00000000956 or PENSP3T00000001418 or PENSP3T00000004136

283. [ACP]acetyltransferase (r1076)
   lauroyl-CoA + a holo-[acyl-carrier protein] <=> CoA + a dodecanoyl-[acp]  (CCO-CYTOSOL)
   Genes: PENSP3T00000000956 or PENSP3T00000001418 or PENSP3T00000004136

284. acyl-ACP-hydrolase (r1074)
   H2O + a dodecanoyl-[acp] => a holo-[acyl-carrier protein] + laurate  (CCO-CYTOSOL)
   Genes: PENSP3T00000000956 or PENSP3T00000001418 or PENSP3T00000004136

285. [ACP]acetyltransferase (r1112)
   10-cis-heptadecenoyl-CoA + a holo-[acyl-carrier protein] <=> CoA + heptadecenoyl-[acp]  (CCO-CYTOSOL)
   Genes: PENSP3T00000000956 or PENSP3T00000001418 or PENSP3T00000004136

286. 3-oxoacyl-[acyl-carrier-protein] synthase (r0848)
   a dodecanoyl-[acp] + a malonyl-[acp] => CO2 + a holo-[acyl-carrier protein] + a 3-oxo-myristoyl-[acp]  (CCO-CYTOSOL)
   Genes: PENSP3T00000005876 or PENSP3T00000011378 or PENSP3T00000011789

287. 3-oxoacyl-[acyl-carrier-protein] reductase (r0849)
   a 3-oxo-myristoyl-[acp] + NADPH <=> a (3R)-3-hydroxymyristoyl-[acp] + NADP+  (CCO-CYTOSOL)
   Genes: PENSP3T00000005876 or PENSP3T00000011378 or PENSP3T00000011789

288. enoyl-ACP reductase (r0846)
   a dodecanoyl-[acp] + NADP+ <=> a (2E)-dodec-2-enoyl-[acp] + NADPH  (CCO-CYTOSOL)
   Genes: PENSP3T00000000956 or PENSP3T00000001418 or PENSP3T00000004136

289. 3-hydroxypalmitoyl-[acyl-carrier-protein] dehydratase (r0845)
   a (3R)-3-hydroxydodecanoyl-[acp] <=> a (2E)-dodec-2-enoyl-[acp] + H2O  (CCO-CYTOSOL)
   Genes: PENSP3T00000000956 or PENSP3T00000001418 or PENSP3T00000004136

290. long-chain-fatty-acid-CoA ligase (r1006)
   a hexadecenoates + CoA + ATP => a hexadecenoyl-CoA (n-C16:1CoA) + diphosphate + AMP  (CCO-CYTOSOL)
   Genes: PENSP3T00000002843

291. long-chain-fatty-acid-CoA ligase (r1102)
   ATP + CoA + pentanoate => AMP + diphosphate + pentanoyl-CoA  (CCO-CYTOSOL)
   Genes: PENSP3T00000002843

292. carnitine O-acetyltransferase (r1104)
   L-carnitine + pentanoyl-CoA <=> CoA + pentanoylcarnitine  (CCO-CYTOSOL)
   Genes: PENSP3T00000008914 or PENSP3T00000011668

293. enoyl-ACP reductase (r0890)
   pentanoyl-[acp] + NADP+ <=> NADPH + trans-pent-2-enoyl-[acp]  (CCO-CYTOSOL)
   Genes: PENSP3T00000000956 or PENSP3T00000001418 or PENSP3T00000004136

294. 3-hydroxypalmitoyl-[acyl-carrier-protein] dehydratase (r0889)
   3-hydroxypentanoyl-[acp] <=> H2O + trans-pent-2-enoyl-[acp]  (CCO-CYTOSOL)
   Genes: PENSP3T00000000956 or PENSP3T00000001418 or PENSP3T00000004136

295. long-chain-fatty-acid-CoA ligase (r1044)
   CoA + tridecanoate + ATP => diphosphate + 6-trans-tridecenoyl-CoA + AMP  (CCO-CYTOSOL)
   Genes: PENSP3T00000002843

296. carnitine O-acetyltransferase (r1046)
   6-trans-tridecenoyl-CoA + L-carnitine <=> tridecanoylcarnitine + CoA  (CCO-CYTOSOL)
   Genes: PENSP3T00000008914 or PENSP3T00000011668

297. 3-oxoacyl-[acyl-carrier-protein] synthase (r0878)
   a malonyl-[acp] + tridecanoyl-[acp] => CO2 + a holo-[acyl-carrier protein] + 3-oxopentadecanoyl-[acp]  (CCO-CYTOSOL)
   Genes: PENSP3T00000005876 or PENSP3T00000011378 or PENSP3T00000011789

298. 3-oxoacyl-[acyl-carrier-protein] reductase (r0879)
   NADPH + 3-oxopentadecanoyl-[acp] <=> 3-hydroxypentadecanoyl-[acp] + NADP+  (CCO-CYTOSOL)
   Genes: PENSP3T00000005876 or PENSP3T00000011378 or PENSP3T00000011789

299. long-chain-fatty-acid-CoA ligase (r1027)
   ATP + CoA + heptanoate => AMP + heptanoyl-CoA + diphosphate  (CCO-CYTOSOL)
   Genes: PENSP3T00000002843

300. carnitine O-acetyltransferase (r1029)
   heptanoyl-CoA + L-carnitine <=> heptanoylcarnitine + CoA  (CCO-CYTOSOL)
   Genes: PENSP3T00000008914 or PENSP3T00000011668

301. 3-oxoacyl-[acyl-carrier-protein] synthase (r0866)
   a malonyl-[acp] + heptanoyl-[acp] => 3-oxononanoyl-[acp] + a holo-[acyl-carrier protein] + CO2  (CCO-CYTOSOL)
   Genes: PENSP3T00000005876 or PENSP3T00000011378 or PENSP3T00000011789

302. 3-oxoacyl-[acyl-carrier-protein] reductase (r0867)
   NADP+ + 3-hydroxynonanoyl-[acp] <=> 3-oxononanoyl-[acp] + NADPH  (CCO-CYTOSOL)
   Genes: PENSP3T00000005876 or PENSP3T00000011378 or PENSP3T00000011789

303. long-chain-fatty-acid-CoA ligase (r1007)
   CoA + (7Z,10Z)-hexadecadienoate + ATP => AMP + diphosphate + (9Z,12E)-hexadecadienoyl-CoA  (CCO-CYTOSOL)
   Genes: PENSP3T00000002843

304. 3-oxoacyl-[acyl-carrier-protein] reductase (r0861)
   3-oxoicosanoyl-[acp] + NADPH <=> a (3R)-3-hydroxyarachidoyl-[acp] + NADP+  (CCO-CYTOSOL)
   Genes: PENSP3T00000005876 or PENSP3T00000011378 or PENSP3T00000011789

305. 3-hydroxypalmitoyl-[acyl-carrier-protein] dehydratase (r0863)
   a (3R)-3-hydroxyarachidoyl-[acp] <=> H2O + a trans-eicos-2-enoyl-[acp]  (CCO-CYTOSOL)
   Genes: PENSP3T00000000956 or PENSP3T00000001418 or PENSP3T00000004136

306. enoyl-ACP reductase (r0865)
   an arachidoyl-[acp] + NADP+ <=> a trans-eicos-2-enoyl-[acp] + NADPH  (CCO-CYTOSOL)
   Genes: PENSP3T00000000956 or PENSP3T00000001418 or PENSP3T00000004136

307. stearoyl-CoA 9-desaturase (r0823)
   oxygen + a stearoyl-[acp] + NADH => octadecenoyl-[acp] + 2 H2O + NAD+  (CCO-CYTOSOL)
   Genes: PENSP3T00000007563 or PENSP3T00000008706

308. enoyl-ACP reductase (r0864)
   a stearoyl-[acp] + NADP+ <=> NADPH + a trans-octadec-2-enoyl-[acp]  (CCO-CYTOSOL)
   Genes: PENSP3T00000000956 or PENSP3T00000001418 or PENSP3T00000004136

309. 3-hydroxypalmitoyl-[acyl-carrier-protein] dehydratase (r0862)
   a (3R)-3-hydroxystearoyl-[acp] <=> a trans-octadec-2-enoyl-[acp] + H2O  (CCO-CYTOSOL)
   Genes: PENSP3T00000000956 or PENSP3T00000001418 or PENSP3T00000004136

310. acyl-ACP-hydrolase (r1089)
   a stearoyl-[acp] + H2O => a holo-[acyl-carrier protein] + stearate  (CCO-CYTOSOL)
   Genes: PENSP3T00000000956 or PENSP3T00000001418 or PENSP3T00000004136

311. long-chain-fatty-acid-CoA ligase (r1014)
   10-trans-heptadecenoate + CoA + ATP => diphosphate + 10-cis-heptadecenoyl-CoA + AMP  (CCO-CYTOSOL)
   Genes: PENSP3T00000002843

312. serine C-palmitoyltransferase (r0265)
   10-cis-heptadecenoyl-CoA + L-serine => CoA + 3-dehydrosphinganine (C19:1) + CO2  (CCO-CYTOSOL)
   Genes: PENSP3T00000003172 or PENSP3T00000008971

313. sphinganine:NADP+ 3-oxidoreductase (r0266)
   NADPH + 3-dehydrosphinganine (C19:1) => sphinganine (C19:1) + NADP+  (CCO-CYTOSOL)
   Genes: PENSP3T00000005505

314. ceramide synthase (r0282)
   an octadecenoyl-CoA (n-C18:1CoA) + sphinganine (C19:1) => CoA + cerebroside 2  (CCO-CYTOSOL)
   Genes: PENSP3T00000011039

315. 2-hydroxyacylsphingosine 1-beta-glucosyltransferase (r0283)
   cerebroside 2 + UDP-alpha-D-glucose => glucocerebroside 2 + UDP  (CCO-CYTOSOL)
   Genes: PENSP3T00000002503

316. ceramide synthase (r0280)
   stearoyl-CoA + sphinganine (C19:1) => CoA + cerebroside 1  (CCO-CYTOSOL)
   Genes: PENSP3T00000011039

317. 2-hydroxyacylsphingosine 1-beta-glucosyltransferase (r0281)
   cerebroside 1 + UDP-alpha-D-glucose => UDP + glucocerebroside 1  (CCO-CYTOSOL)
   Genes: PENSP3T00000002503

318. enoyl-ACP reductase (r0885)
   NADP+ + a heptodecanoyl-[acp] <=> NADPH + trans-heptadec-2-enoyl-[acp]  (CCO-CYTOSOL)
   Genes: PENSP3T00000000956 or PENSP3T00000001418 or PENSP3T00000004136

319. 3-hydroxypalmitoyl-[acyl-carrier-protein] dehydratase (r0884)
   3-hydroxyheptadecanoyl-[acp] <=> trans-heptadec-2-enoyl-[acp] + H2O  (CCO-CYTOSOL)
   Genes: PENSP3T00000000956 or PENSP3T00000001418 or PENSP3T00000004136

320. acyl-ACP-hydrolase (r1053)
   H2O + a heptodecanoyl-[acp] => heptadecanoate + a holo-[acyl-carrier protein]  (CCO-CYTOSOL)
   Genes: PENSP3T00000000956 or PENSP3T00000001418 or PENSP3T00000004136

321. long-chain-fatty-acid-CoA ligase (r1054)
   heptadecanoate + ATP + CoA => AMP + heptadecanoyl-CoA + diphosphate  (CCO-CYTOSOL)
   Genes: PENSP3T00000002843

322. carnitine O-acetyltransferase (r1056)
   L-carnitine + heptadecanoyl-CoA <=> CoA + heptadecanoylcarnitine  (CCO-CYTOSOL)
   Genes: PENSP3T00000008914 or PENSP3T00000011668

323. long-chain-fatty-acid-CoA ligase (r1015)
   cis-2-octadecenoate + ATP + CoA => AMP + an octadecenoyl-CoA (n-C18:1CoA) + diphosphate  (CCO-CYTOSOL)
   Genes: PENSP3T00000002843

324. ceramide synthase (r0275)
   sphinganine (C20) + an octadecenoyl-CoA (n-C18:1CoA) => cerebrin 2 (comp. D) + CoA  (CCO-CYTOSOL)
   Genes: PENSP3T00000011039

325. ceramide synthase (r0270)
   phytosphingosine (C20) + an octadecenoyl-CoA (n-C18:1CoA) => cerebrin 1 (comp. D) + CoA  (CCO-CYTOSOL)
   Genes: PENSP3T00000011039

326. ceramide synthase (r0273)
   an octadecenoyl-CoA (n-C18:1CoA) + D-erythro-sphinganine => cerebrin 2 (comp. B) + CoA  (CCO-CYTOSOL)
   Genes: PENSP3T00000011039

327. ceramide synthase (r0268)
   an octadecenoyl-CoA (n-C18:1CoA) + phytosphingosine => CoA + cerebrin 1 (comp. B)  (CCO-CYTOSOL)
   Genes: PENSP3T00000011039

328. long-chain-fatty-acid-CoA ligase (r1080)
   ATP + myristate + CoA => myristoyl-CoA + AMP + diphosphate  (CCO-CYTOSOL)
   Genes: PENSP3T00000002843

329. no name _2.3.1.97-RXN (2.3.1.97-RXN)
   glycyl-peptide + myristoyl-CoA <=> CoA + N-tetradecanoylglycyl-peptide  (CCO-CYTOSOL)
   Genes: PENSP3T00000000781

330. carnitine O-acetyltransferase (r1082)
   L-carnitine + myristoyl-CoA <=> myristoylcarnitine + CoA  (CCO-CYTOSOL)
   Genes: PENSP3T00000008914 or PENSP3T00000011668

331. no name ENZRXN0-7989 (RXN-17017)
   sn-glycerol 3-phosphate + a myristoyl-[acp] => a holo-[acyl-carrier protein] + 1-myristoylglycerol 3-phosphate  (CCO-CYTOSOL)
   Genes: PENSP3T00000004151

332. 3-oxoacyl-[acyl-carrier-protein] synthase (r0853)
   a malonyl-[acp] + a myristoyl-[acp] => a 3-oxo-palmitoyl-[acp] + CO2 + a holo-[acyl-carrier protein]  (CCO-CYTOSOL)
   Genes: PENSP3T00000005876 or PENSP3T00000011378 or PENSP3T00000011789

333. 3-oxoacyl-[acyl-carrier-protein] reductase (r0854)
   NADPH + a 3-oxo-palmitoyl-[acp] <=> NADP+ + a (3R)-3-hydroxypalmitoyl-[acp]  (CCO-CYTOSOL)
   Genes: PENSP3T00000005876 or PENSP3T00000011378 or PENSP3T00000011789

334. 3-hydroxypalmitoyl-[acyl-carrier-protein] dehydratase (r0855)
   a (3R)-3-hydroxypalmitoyl-[acp] <=> H2O + a trans hexadecenoyl-[acp]  (CCO-CYTOSOL)
   Genes: PENSP3T00000000956 or PENSP3T00000001418 or PENSP3T00000004136

335. enoyl-ACP reductase (r0856)
   NADP+ + a palmitoyl-[acp] <=> a trans hexadecenoyl-[acp] + NADPH  (CCO-CYTOSOL)
   Genes: PENSP3T00000000956 or PENSP3T00000001418 or PENSP3T00000004136

336. long-chain-fatty-acid-CoA ligase (r1092)
   ATP + CoA + arachidate => diphosphate + icosanoyl-CoA + AMP  (CCO-CYTOSOL)
   Genes: PENSP3T00000002843

337. carnitine O-acetyltransferase (r1097)
   icosanoyl-CoA + L-carnitine <=> icosanoylcarnitine + CoA  (CCO-CYTOSOL)
   Genes: PENSP3T00000008914 or PENSP3T00000011668

338. long-chain-fatty-acid-CoA ligase (r1008)
   (9Z,12E)-octadecadienoate + CoA + ATP => 9-cis, 11-trans-octadecadienoyl-CoA + AMP + diphosphate  (CCO-CYTOSOL)
   Genes: PENSP3T00000002843

339. 3-oxoacyl-[acyl-carrier-protein] reductase (r0888)
   NADPH + 3-oxopentanoyl-[acp] <=> NADP+ + 3-hydroxypentanoyl-[acp]  (CCO-CYTOSOL)
   Genes: PENSP3T00000005876 or PENSP3T00000011378 or PENSP3T00000011789

340. long-chain-fatty-acid-CoA ligase (r1049)
   pentadecanoate + ATP + CoA => diphosphate + pentadecanoyl-CoA + AMP  (CCO-CYTOSOL)
   Genes: PENSP3T00000002843

341. carnitine O-acetyltransferase (r1051)
   pentadecanoyl-CoA + L-carnitine <=> pentadecanoylcarnitine + CoA  (CCO-CYTOSOL)
   Genes: PENSP3T00000008914 or PENSP3T00000011668

342. 3-oxoacyl-[acyl-carrier-protein] synthase (r0882)
   a malonyl-[acp] + pentadecanoyl-[acp] => 3-oxoheptadecanoyl-[acp] + CO2 + a holo-[acyl-carrier protein]  (CCO-CYTOSOL)
   Genes: PENSP3T00000005876 or PENSP3T00000011378 or PENSP3T00000011789

343. 3-oxoacyl-[acyl-carrier-protein] reductase (r0883)
   NADPH + 3-oxoheptadecanoyl-[acp] <=> NADP+ + 3-hydroxyheptadecanoyl-[acp]  (CCO-CYTOSOL)
   Genes: PENSP3T00000005876 or PENSP3T00000011378 or PENSP3T00000011789

344. acyl-ACP-hydrolase (r1093)
   H2O + a butyryl-[acp] => a holo-[acyl-carrier protein] + butanoate  (CCO-CYTOSOL)
   Genes: PENSP3T00000000956 or PENSP3T00000001418 or PENSP3T00000004136

345. long-chain-fatty-acid-CoA ligase (r1101)
   ATP + CoA + butanoate => AMP + diphosphate + butanoyl-CoA  (CCO-CYTOSOL)
   Genes: PENSP3T00000002843

346. carnitine O-acetyltransferase (r1032)
   L-carnitine + butanoyl-CoA <=> butyrylcarnitine + CoA  (CCO-CYTOSOL)
   Genes: PENSP3T00000008914 or PENSP3T00000011668

347. enoyl-ACP reductase (r0857)
   NADPH + a crotonyl-[acp] <=> a butyryl-[acp] + NADP+  (CCO-CYTOSOL)
   Genes: PENSP3T00000000956 or PENSP3T00000001418 or PENSP3T00000004136

348. long-chain-fatty-acid-CoA ligase (r1009)
   alpha-linolenate + CoA + ATP => AMP + diphosphate + gamma-linolenoyl-CoA  (CCO-CYTOSOL)
   Genes: PENSP3T00000002843

349. no name RXN-14926 (RXN-14926)
   oxygen + alpha-linolenate => 10(S)-HPOTE  (CCO-CYTOSOL)
   Genes: PENSP3T00000005542

350. long-chain-fatty-acid-CoA ligase (r1033)
   ATP + CoA + pelargonate => AMP + nonanoyl-CoA + diphosphate  (CCO-CYTOSOL)
   Genes: PENSP3T00000002843

351. carnitine O-acetyltransferase (r1035)
   L-carnitine + nonanoyl-CoA <=> CoA + nonanoylcarnitine  (CCO-CYTOSOL)
   Genes: PENSP3T00000008914 or PENSP3T00000011668

352. enoyl-ACP reductase (r0869)
   nonanoyl-[acp] + NADP+ <=> trans-non-2-enoyl-[acp] + NADPH  (CCO-CYTOSOL)
   Genes: PENSP3T00000000956 or PENSP3T00000001418 or PENSP3T00000004136

353. 3-hydroxypalmitoyl-[acyl-carrier-protein] dehydratase (r0868)
   3-hydroxynonanoyl-[acp] <=> trans-non-2-enoyl-[acp] + H2O  (CCO-CYTOSOL)
   Genes: PENSP3T00000000956 or PENSP3T00000001418 or PENSP3T00000004136

354. 3-oxoacyl-[acyl-carrier-protein] synthase (r0870)
   a malonyl-[acp] + nonanoyl-[acp] => a holo-[acyl-carrier protein] + CO2 + 3-oxoundecanoyl-[acp]  (CCO-CYTOSOL)
   Genes: PENSP3T00000005876 or PENSP3T00000011378 or PENSP3T00000011789

355. 3-oxoacyl-[acyl-carrier-protein] reductase (r0871)
   3-oxoundecanoyl-[acp] + NADPH <=> 3-hydroxyundecanoyl-[acp] + NADP+  (CCO-CYTOSOL)
   Genes: PENSP3T00000005876 or PENSP3T00000011378 or PENSP3T00000011789

356. 3-hydroxypalmitoyl-[acyl-carrier-protein] dehydratase (r0872)
   3-hydroxyundecanoyl-[acp] <=> trans-undeca-2-enoyl-[acp] + H2O  (CCO-CYTOSOL)
   Genes: PENSP3T00000000956 or PENSP3T00000001418 or PENSP3T00000004136

357. 3-oxoacyl-[acyl-carrier-protein] reductase (r0875)
   3-oxotridecanoyl-[acp] + NADPH <=> NADP+ + 3-hydroxytridecanoyl-[acp]  (CCO-CYTOSOL)
   Genes: PENSP3T00000005876 or PENSP3T00000011378 or PENSP3T00000011789

358. acyl-ACP-hydrolase (r1037)
   undecanoyl-[acp] + H2O => a holo-[acyl-carrier protein] + undecanoate  (CCO-CYTOSOL)
   Genes: PENSP3T00000000956 or PENSP3T00000001418 or PENSP3T00000004136

359. long-chain-fatty-acid-CoA ligase (r1039)
   ATP + CoA + undecanoate => 3-trans-undecenoyl-CoA + diphosphate + AMP  (CCO-CYTOSOL)
   Genes: PENSP3T00000002843

360. carnitine O-acetyltransferase (r1041)
   3-trans-undecenoyl-CoA + L-carnitine <=> CoA + undecanoylcarnitine  (CCO-CYTOSOL)
   Genes: PENSP3T00000008914 or PENSP3T00000011668

361. enoyl-ACP reductase (r0832)
   a hexanoyl-[acyl-carrier-protein] + NADP+ <=> a trans hex-2-enoyl-[acp] + NADPH  (CCO-CYTOSOL)
   Genes: PENSP3T00000000956 or PENSP3T00000001418 or PENSP3T00000004136

362. 3-hydroxypalmitoyl-[acyl-carrier-protein] dehydratase (r0831)
   a (3R)-3-hydroxyhexanoyl-[acp] <=> H2O + a trans hex-2-enoyl-[acp]  (CCO-CYTOSOL)
   Genes: PENSP3T00000000956 or PENSP3T00000001418 or PENSP3T00000004136

363. acyl-ACP-hydrolase (r1058)
   H2O + a hexanoyl-[acyl-carrier-protein] => hexanoate + a holo-[acyl-carrier protein]  (CCO-CYTOSOL)
   Genes: PENSP3T00000000956 or PENSP3T00000001418 or PENSP3T00000004136

364. long-chain-fatty-acid-CoA ligase (r1059)
   CoA + ATP + hexanoate => AMP + hexanoyl-CoA + diphosphate  (CCO-CYTOSOL)
   Genes: PENSP3T00000002843

365. carnitine O-acetyltransferase (r1061)
   hexanoyl-CoA + L-carnitine <=> hexanoylcarnitine + CoA  (CCO-CYTOSOL)
   Genes: PENSP3T00000008914 or PENSP3T00000011668

366. enoyl-ACP reductase (r0841)
   a decanoyl-[acp] + NADP+ <=> NADPH + a (2E)-dec-2-enoyl-[acp]  (CCO-CYTOSOL)
   Genes: PENSP3T00000000956 or PENSP3T00000001418 or PENSP3T00000004136

367. 3-hydroxypalmitoyl-[acyl-carrier-protein] dehydratase (r0840)
   a (3R)-3-hydroxydecanoyl-[acp] <=> H2O + a (2E)-dec-2-enoyl-[acp]  (CCO-CYTOSOL)
   Genes: PENSP3T00000000956 or PENSP3T00000001418 or PENSP3T00000004136

368. 3-oxoacyl-[acyl-carrier-protein] synthase (r0843)
   a malonyl-[acp] + a decanoyl-[acp] => a 3-oxo-dodecanoyl-[acp] + a holo-[acyl-carrier protein] + CO2  (CCO-CYTOSOL)
   Genes: PENSP3T00000005876 or PENSP3T00000011378 or PENSP3T00000011789

369. 3-oxoacyl-[acyl-carrier-protein] reductase (r0844)
   NADPH + a 3-oxo-dodecanoyl-[acp] <=> NADP+ + a (3R)-3-hydroxydodecanoyl-[acp]  (CCO-CYTOSOL)
   Genes: PENSP3T00000005876 or PENSP3T00000011378 or PENSP3T00000011789

370. stearoyl-CoA 9-desaturase (r0826)
   oxygen + a palmitoyl-[acp] + NADH => 2 H2O + hexadecenoyl-[acp] + NAD+  (CCO-CYTOSOL)
   Genes: PENSP3T00000007563 or PENSP3T00000008706

371. no name ENZRXN0-7990 (RXN-17018)
   sn-glycerol 3-phosphate + a palmitoyl-[acp] => 1-palmitoylglycerol 3-phosphate + a holo-[acyl-carrier protein]  (CCO-CYTOSOL)
   Genes: PENSP3T00000004151

372. acyl-ACP-hydrolase (r1084)
   a palmitoyl-[acp] + H2O => palmitate + a holo-[acyl-carrier protein]  (CCO-CYTOSOL)
   Genes: PENSP3T00000000956 or PENSP3T00000001418 or PENSP3T00000004136

373. enoyl-ACP reductase (r0837)
   a trans oct-2-enoyl-[acp] + NADPH <=> an octanoyl-[acp] + NADP+  (CCO-CYTOSOL)
   Genes: PENSP3T00000000956 or PENSP3T00000001418 or PENSP3T00000004136

374. 3-oxoacyl-[acyl-carrier-protein] synthase (r0838)
   an octanoyl-[acp] + a malonyl-[acp] => a 3-oxo-decanoyl-[acp] + CO2 + a holo-[acyl-carrier protein]  (CCO-CYTOSOL)
   Genes: PENSP3T00000005876 or PENSP3T00000011378 or PENSP3T00000011789

375. 3-oxoacyl-[acyl-carrier-protein] reductase (r0839)
   NADPH + a 3-oxo-decanoyl-[acp] <=> a (3R)-3-hydroxydecanoyl-[acp] + NADP+  (CCO-CYTOSOL)
   Genes: PENSP3T00000005876 or PENSP3T00000011378 or PENSP3T00000011789

376. triacylglycerol acylhydrolase (r0247)
   a triglyceride + H2O => a 1,2-diacyl-sn-glycerol + a fatty acid  (CCO-CYTOSOL)
   Genes: PENSP3T00000002659

377. no name _2-ACYLGLYCEROL-O-ACYLTRANSFERASE-RXN (2-ACYLGLYCEROL-O-ACYLTRANSFERASE-RXN)
   a 2-monoglyceride + an acyl-CoA <=> CoA + a 1,2-diacyl-sn-glycerol  (CCO-CYTOSOL)
   Genes: PENSP3T00000003856

378. 1,2-diacyl-sn-glycerol acylhydrolase (r0248)
   H2O + a 1,2-diacyl-sn-glycerol => 1-acyl-sn-glycerol + a fatty acid  (CCO-CYTOSOL)
   Genes: PENSP3T00000002659

379. long-chain-fatty-acid-CoA ligase (r1010)
   ATP + CoA + a fatty acid => diphosphate + AMP + an acyl-CoA  (CCO-CYTOSOL)
   Genes: PENSP3T00000002843

380. no name SPHINGOSINE-N-ACYLTRANSFERASE-RXN (SPHINGOSINE-N-ACYLTRANSFERASE-RXN)
   a sphingoid base + an acyl-CoA <=> H+ + a ceramide + CoA  (CCO-CYTOSOL)
   Genes: PENSP3T00000011120

381. no name ENZRXN3O-1496 (STEROL-O-ACYLTRANSFERASE-RXN)
   an acyl-CoA + cholesterol <=> CoA + a cholesterol ester  (CCO-CYTOSOL)
   Genes: PENSP3T00000009890

382. no name ENZRXN0-6510 (ACYL-COA-HYDROLASE-RXN)
   an acyl-CoA + H2O => a carboxylate + CoA + H+  (CCO-CYTOSOL)
   Genes: PENSP3T00000000157 or PENSP3T00000005409

383. sterol O-acyltransferase (r1124)
   a 1,2-diacyl-sn-glycerol + ergosterol => 1-acyl-sn-glycerol + ergosteryl oleate  (CCO-CYTOSOL)
   Genes: PENSP3T00000003345

384. sterol esterase (r1125)
   ergosteryl oleate + H2O => ergosterol + a fatty acid  (CCO-CYTOSOL)
   Genes: PENSP3T00000000893

385. no name _2.3.1.158-RXN (2.3.1.158-RXN)
   a 1,2-diacyl-sn-glycerol + a phospholipid <=> a lyso-phospholipid + a triacyl-sn-glycerol  (CCO-CYTOSOL)
   Genes: PENSP3T00000008468

386. 1-acylglycerol-3-phosphate O-acyltransferase (r0306)
   a lyso-phospholipid + an acyl-[acyl-carrier protein] => a 1,2-diacyl-sn-glycerol 3-phosphate + a holo-[acyl-carrier protein]  (CCO-CYTOSOL)
   Genes: PENSP3T00000002011 or PENSP3T00000008978

387. 1,2-diacyl-sn-glycerol 3-phosphate phosphohydrolase (r0243)
   H2O + a 1,2-diacyl-sn-glycerol 3-phosphate => a 1,2-diacyl-sn-glycerol + phosphate  (CCO-CYTOSOL)
   Genes: PENSP3T00000001258

388. CTP:phosphatidate cytidyltransferase (r0293)
   a CDP-diacylglycerol + diphosphate <=> a 1,2-diacyl-sn-glycerol 3-phosphate + CTP  (CCO-CYTOSOL)
   Genes: PENSP3T00000001849 or PENSP3T00000005099

389. no name ENZRXN0-1606 (TRNA-CYTIDYLYLTRANSFERASE-RXN)
   2 CTP + ATP + a tRNA precursor <=> a tRNA containing a 3' CCA end + 3 diphosphate  (CCO-CYTOSOL)
   Genes: PENSP3T00000007913

390. phosphatidate phosphatase (r0245)
   H2O + a lyso-phospholipid => 1-acyl-sn-glycerol + phosphate  (CCO-CYTOSOL)
   Genes: PENSP3T00000001258

391. glycerol-3-phosphate acyltransferase (r0291)
   glycerone phosphate + an acyl-[acyl-carrier protein] => a holo-[acyl-carrier protein] + 1-acylglycerone 3-phosphate  (CCO-CYTOSOL)
   Genes: PENSP3T00000002376

392. glycerol-3-phosphate acyltransferase (r0290)
   sn-glycerol 3-phosphate + an acyl-[acyl-carrier protein] => a lyso-phospholipid + a holo-[acyl-carrier protein]  (CCO-CYTOSOL)
   Genes: PENSP3T00000002376

393. acyl-ACP-hydrolase (r1109)
   an acyl-[acyl-carrier protein] + H2O => a holo-[acyl-carrier protein] + a fatty acid  (CCO-CYTOSOL)
   Genes: PENSP3T00000000956 or PENSP3T00000001418 or PENSP3T00000004136

394. 3-oxoacyl-[acyl-carrier-protein] reductase (r0892)
   3-oxoheptanoyl-[acp] + NADPH <=> NADP+ + 3-hydroxyheptanoyl-[acp]  (CCO-CYTOSOL)
   Genes: PENSP3T00000005876 or PENSP3T00000011378 or PENSP3T00000011789